Organism: Rattus norvegicus (translated from human by orthology)

Regulation collected from pathway and interaction resources:
1. Phosphorylation at Ser2105 by Csnk2a1 [HPRD, KEA, PhosphoSite, SIGNOR; PMID 17088250, 20068231]; Csnk2a2 [SIGNOR; PMID 17088250]
2. Phosphorylation at Thr2153 by Csnk2a1 [HPRD, KEA, PhosphoSite, SIGNOR, phosphoELM; PMID 17088250, 18669648, 20068231, 20166139]; Prkaca [HPRD, KEA, PhosphoSite, SIGNOR, phosphoELM; PMID 17088250, 18669648, 20068231, 20166139]; Csnk2a2 [SIGNOR; PMID 17088250]

Target: Sptbn1
Identifier: Q6XD99